ADP-L-glycero-beta-D-manno-heptose biosynthesis in Hippea maritima DSM 10411

Class: Nucleotide-sugar biosynthesis. Proteins placed by automatic annotation (unreviewed entries).

Sub-pathway: ADP-L-glycero-beta-D-manno-heptose from D-glycero-beta-D-manno-heptose 7-phosphate
Step 4 of 4: ADP-glyceromanno-heptose 6-epimerase (EC 5.1.3.20). Genes: hldD (Hipma_0110, F2LX32)
  ADP-D-glycero-beta-D-manno-heptose = ADP-L-glycero-beta-D-manno-heptose [RHEA:17577]
